# Solute transport > carrier-mediated transport > APC superfamily > AAAP family > amino acid transporter (AAP)

Organism: Zea mays
Source: MapMan bin assignment (MapMan store resource 537)

Genes assigned to this bin (23):
- LOC103654612 (amino acid permease 3)
- LOC100285834 (AAP7)
- LOC100383966 (uncharacterized LOC100383966)
- LOC103650635 (amino acid permease 3)
- LOC100382244 (Amino acid permease 6)
- LOC103652219 (amino acid permease 6)
- LOC100217202 (putative amino acid permease 7)
- LOC103627663 (probable amino acid permease 7)
- LOC100281553 (AAP6)
- LOC100274246 (Amino acid permease 6)
- LOC100383984 (Amino acid permease 6)
- LOC100283931 (uncharacterized LOC100283931)
- LOC103640852 (amino acid permease 3)
- LOC100282656 (amino acid carrier)
- LOC100216745 (uncharacterized LOC100216745)
- LOC103642302 (amino acid permease 3)
- LOC100383250 (Amino acid permease 6)
- LOC103653395 (amino acid permease 4)
- LOC100274520 (Amino acid permease 2)
- LOC100272489 (Amino acid permease 2)
- LOC100283143 (amino acid permease 1)
- LOC100501686 (Amino acid permease 6)
- LOC100382310 (uncharacterized LOC100382310)

Identifier: 24.2.3.4.1
Parent bin: Solute transport > carrier-mediated transport > APC superfamily > AAAP family
